Lipoic acid metabolism - Arcobacter roscoffensis
KEGG pathway aros00785
Organism: Arcobacter roscoffensis (Prokaryotes > Bacteria > Campylobacterota > Arcobacter)
Genes are placed on KEGG's reference pathway by orthology. The organism may not use every step.
Class: Metabolism > Metabolism of cofactors and vitamins

[Pyruvate oxidation, pyruvate => acetyl-CoA (module M00307, complete in this genome)]
1. Pyruvate + Thiamin diphosphate => 2-(alpha-Hydroxyethyl)thiamine diphosphate. Pyruvate + Thiamin diphosphate <=> 2-(alpha-Hydroxyethyl)thiamine diphosphate + CO2 (R00014, EC 1.2.4.1). Catalysed by pyruvate dehydrogenase E1 component: aceE (NJU99_11810).
2. 2-(alpha-Hydroxyethyl)thiamine diphosphate + Enzyme N6-(lipoyl)lysine <=> [Dihydrolipoyllysine-residue acetyltransferase] S-acetyldihydrolipoyllysine + Thiamin diphosphate (R03270, EC 1.2.4.1). Catalysed by pyruvate dehydrogenase E1 component: aceE.
3. [Dihydrolipoyllysine-residue acetyltransferase] S-acetyldihydrolipoyllysine => Acetyl-CoA + Enzyme N6-(dihydrolipoyl)lysine. Acetyl-CoA + Enzyme N6-(dihydrolipoyl)lysine <=> CoA + [Dihydrolipoyllysine-residue acetyltransferase] S-acetyldihydrolipoyllysine (R02569, EC 2.3.1.12). Catalysed by pyruvate dehydrogenase E2 component (dihydrolipoyllysine-residue acetyltransferase): aceF (NJU99_11815).
- Alternative to steps 1-3: Pyruvate => Acetyl-CoA. Pyruvate + CoA + NAD+ <=> Acetyl-CoA + CO2 + NADH + H+ (R00209, EC 1.2.1.104). Catalysed by pyruvate dehydrogenase E1 component: aceE; dihydrolipoyl dehydrogenase: lpdA (NJU99_11820); pyruvate dehydrogenase E2 component (dihydrolipoyllysine-residue acetyltransferase): aceF. Alternatively: 2 Reduced ferredoxin + Acetyl-CoA + CO2 + 2 H+ <=> 2 Oxidized ferredoxin + Pyruvate + CoA (R01196, EC 1.2.7.1). Catalysed by pyruvate ferredoxin oxidoreductase alpha subunit: NJU99_01130; pyruvate ferredoxin oxidoreductase beta subunit: NJU99_01125; pyruvate ferredoxin oxidoreductase delta subunit: NJU99_01135; pyruvate ferredoxin oxidoreductase gamma subunit: NJU99_01140.
4. Enzyme N6-(dihydrolipoyl)lysine <=> Enzyme N6-(lipoyl)lysine. Enzyme N6-(dihydrolipoyl)lysine + NAD+ <=> Enzyme N6-(lipoyl)lysine + NADH + H+ (R07618, EC 1.8.1.4). Catalysed by dihydrolipoyl dehydrogenase: lpdA.

[Lipoic acid biosynthesis, plants and bacteria, octanoyl-ACP => dihydrolipoyl-E2/H (module M00881, partly present)]
1. Octanoyl-[acp] => [Lipoyl-carrier protein E2]-N6-octanoyl-L-lysine. Reaction R12427. No gene is listed for this step.
2. [Lipoyl-carrier protein E2]-N6-octanoyl-L-lysine => Enzyme N6-(dihydrolipoyl)lysine. [Lipoyl-carrier protein E2]-N6-octanoyl-L-lysine + [Fe-S] cluster scaffold protein carrying a [4Fe-4S]2+ cluster + 2 S-Adenosyl-L-methionine + 2 Reduced [2Fe-2S] ferredoxin + 8 H+ <=> Enzyme N6-(dihydrolipoyl)lysine + [Fe-S] cluster scaffold protein + 2 Hydrogen sulfide + 4 Fe2+ + 2 L-Methionine + 2 5'-Deoxyadenosine + 2 Oxidized [2Fe-2S] ferredoxin (R12423, EC 2.8.1.8). Catalysed by lipoyl synthase: lipA (NJU99_11800).
3. From the substrate of step 1: Octanoyl-[acp] => [Glycine cleavage system H]-N6-octanoyl-L-lysine. Octanoyl-[acp] + Glycine cleavage system H <=> [Glycine cleavage system H]-N6-octanoyl-L-lysine + Acyl-carrier protein (R12428, EC 2.3.1.181). Catalysed by lipoyl(octanoyl) transferase: NJU99_11805.
4. [Glycine cleavage system H]-N6-octanoyl-L-lysine => Dihydrolipoylprotein. [Glycine cleavage system H]-N6-octanoyl-L-lysine + [Fe-S] cluster scaffold protein carrying a [4Fe-4S]2+ cluster + 2 S-Adenosyl-L-methionine + 2 Reduced [2Fe-2S] ferredoxin + 8 H+ <=> Dihydrolipoylprotein + [Fe-S] cluster scaffold protein + 2 Hydrogen sulfide + 4 Fe2+ + 2 L-Methionine + 2 5'-Deoxyadenosine + 2 Oxidized [2Fe-2S] ferredoxin (R12424, EC 2.8.1.8). Catalysed by lipoyl synthase: lipA.

[Further reactions]
- Dihydrolipoylprotein <=> Lipoylprotein. Dihydrolipoylprotein + NAD+ <=> Lipoylprotein + NADH + H+ (R03815, EC 1.8.1.4). Catalysed by dihydrolipoyl dehydrogenase: lpdA.

[Modules complete in this genome]
- Pyruvate oxidation, pyruvate => acetyl-CoA (M00307)
